# Photosynthesis > calvin cycle > triosephosphate isomerase

Organism: Oryza alta
Source: MapMan bin assignment (PLAZA 5.0)

Genes assigned to this bin (1):
- GWHGAZTO052464

Identifier: 1.2.4
Parent bin: Photosynthesis > calvin cycle
